DDB2: predicted functional interactions
Reactome functional interaction network. Organism: Homo sapiens.

- DDB2 has a predicted functional interaction (classifier score) with DDA1 (0.88), ERCC8 (0.90).